A KEGG organism pathway
Organism: Enterococcus casseliflavus (Prokaryotes > Bacteria > Bacilli > Enterococcus)
The steps and any description are KEGG's general ones. This genome's genes are matched to them by orthology.

Reactions:
  Phosphatidate => CDP-diacylglycerol. CTP + Phosphatidate <=> Diphosphate + CDP-diacylglycerol (R01799, EC 2.7.7.41). Catalysed by phosphatidate cytidylyltransferase: ECBG_01872.
  1,2-Diacyl-sn-glycerol => Phosphatidate. ATP + 1,2-Diacyl-sn-glycerol <=> ADP + Phosphatidate (R02240, EC 2.7.1.107). Catalysed by diacylglycerol kinase (ATP): ECBG_00850.
  sn-Glycero-3-phosphocholine => sn-Glycerol 3-phosphate + Choline. sn-Glycero-3-phosphocholine + H2O <=> Choline + sn-Glycerol 3-phosphate (R01030, EC 3.1.4.46). Catalysed by glycerophosphoryl diester phosphodiesterase: ECBG_00042, ECBG_02931.
  sn-Glycerol 3-phosphate <=> Glycerone phosphate. sn-Glycerol 3-phosphate + NAD+ <=> Glycerone phosphate + NADH + H+ (R00842, EC 1.1.1.94). Catalysed by glycerol-3-phosphate dehydrogenase (NAD(P)+): ECBG_00670.
  1-Acyl-sn-glycerol 3-phosphate => Phosphatidate. Phosphatidate + CoA <=> 1-Acyl-sn-glycerol 3-phosphate + Acyl-CoA (R02241, EC 2.3.1.51). Catalysed by 1-acyl-sn-glycerol-3-phosphate acyltransferase: ECBG_01988.
  sn-Glycerol 3-phosphate <=> Glycerone phosphate. sn-Glycerol 3-phosphate + NADP+ <=> Glycerone phosphate + NADPH + H+ (R00844, EC 1.1.1.94). Catalysed by glycerol-3-phosphate dehydrogenase (NAD(P)+): ECBG_00670.
  sn-Glycerol 3-phosphate <=> Glycerone phosphate. sn-Glycerol 3-phosphate + Oxygen <=> Glycerone phosphate + Hydrogen peroxide (R00846, EC 1.1.3.21). Catalysed by alpha-glycerophosphate oxidase: ECBG_00056.
  sn-Glycerol 3-phosphate => CDP-glycerol. CTP + sn-Glycerol 3-phosphate <=> Diphosphate + CDP-glycerol (R00856, EC 2.7.7.39). Catalysed by glycerol-3-phosphate cytidylyltransferase: ECBG_01927.
  sn-Glycerol 3-phosphate => 1-Acyl-sn-glycerol 3-phosphate. Acyl phosphate + sn-Glycerol 3-phosphate <=> 1-Acyl-sn-glycerol 3-phosphate + Orthophosphate (R12241, EC 2.3.1.275). Catalysed by acyl phosphate:glycerol-3-phosphate acyltransferase: ECBG_01963.
  sn-Glycero-3-phosphoethanolamine => Ethanolamine + sn-Glycerol 3-phosphate. sn-Glycero-3-phosphoethanolamine + H2O <=> Ethanolamine + sn-Glycerol 3-phosphate (R01470, EC 3.1.4.46). Catalysed by glycerophosphoryl diester phosphodiesterase: ECBG_00042, ECBG_02931.
  CDP-diacylglycerol => Phosphatidylglycerophosphate. CDP-diacylglycerol + sn-Glycerol 3-phosphate <=> CMP + Phosphatidylglycerophosphate (R01801, EC 2.7.8.5). Catalysed by CDP-diacylglycerol---glycerol-3-phosphate 3-phosphatidyltransferase: ECBG_01186.
  Phosphatidylglycerophosphate => Phosphatidylglycerol. Phosphatidylglycerophosphate + H2O <=> Phosphatidylglycerol + Orthophosphate (R02029, EC 3.1.3.27). Catalysed by phosphatidylglycerophosphatase: ECBG_00773.
  CDP-diacylglycerol + Phosphatidylglycerol => Cardiolipin. Phosphatidylglycerol + CDP-diacylglycerol <=> Cardiolipin + CMP (R02030, EC 2.7.8.41). Catalysed by cardiolipin synthase (CMP-forming): ECBG_02177.
  Phosphatidylglycerol => Cardiolipin. 2 Phosphatidylglycerol <=> Cardiolipin + Glycerol (R07390, EC 2.7.8.-). Catalysed by cardiolipin synthase A/B: ECBG_01003, ECBG_02825.

This pathway is Glycerophospholipid metabolism - Enterococcus casseliflavus.
KEGG pathway ecas00564
Class: Metabolism > Lipid metabolism
